N(7)-methylguanine-tRNA biosynthesis in Entamoeba histolytica HM-1:IMSS

Class: tRNA modification. Proteins placed by automatic annotation (unreviewed entries).

Member: tRNA (guanine(46)-N(7))-methyltransferase (EC 2.1.1.33). Genes: EHI_178940 (C4LUV8)
  guanosine(46) in tRNA + S-adenosyl-L-methionine = N(7)-methylguanosine(46) in tRNA + S-adenosyl-L-homocysteine [RHEA:42708]
Other members. Genes: EHI_093340 (C4MB91)
